A KEGG organism pathway
Organism: Chryseolinea soli (Prokaryotes > Bacteria > Bacteroidota > Chryseolinea)
The steps and any description are KEGG's general ones. This genome's genes are matched to them by orthology.

## Genes
* recJ (D4L85_08305): single-stranded-DNA-specific exonuclease RecJ [K07462; EC 3.1.-.-]
* ssb (D4L85_03885): single-stranded DNA-binding protein [K03111]
* ssb (D4L85_08250): single-stranded DNA-binding protein [K03111]
* D4L85_11955: DNA replication/repair protein RecF [K03629]
* recO (D4L85_09785): DNA repair protein RecO [K03584]
* recR (D4L85_10695): recombination protein RecR [K06187]
* recA (D4L85_01245): recombinase RecA [K03553]
* polA (D4L85_09360): DNA polymerase I [K02335; EC 2.7.7.7]
* ruvA (D4L85_11695): Holliday junction branch migration protein RuvA [K03550]
* ruvB (D4L85_11435): Holliday junction branch migration DNA helicase RuvB [K03551; EC 5.6.2.4]
* ruvC (D4L85_31185): crossover junction endodeoxyribonuclease RuvC [K01159; EC 3.1.21.10]
* recG (D4L85_08665): ATP-dependent DNA helicase RecG [K03655; EC 5.6.2.4]
* D4L85_13105: DNA polymerase III subunit alpha [K02337; EC 2.7.7.7]
* D4L85_32380: DNA polymerase III subunit alpha [K02337; EC 2.7.7.7]
* dnaN (D4L85_01570): DNA polymerase III subunit beta [K02338; EC 2.7.7.7]
* dnaX (D4L85_15005): DNA polymerase III subunit gamma/tau [K02343; EC 2.7.7.7]
* holA (D4L85_23145): DNA polymerase III subunit delta [K02340; EC 2.7.7.7]
* D4L85_01925: DNA polymerase III subunit delta [K02341; EC 2.7.7.7]
* D4L85_26330: 3'-5' exonuclease [K02342; EC 2.7.7.7]
* D4L85_07860: DNA polymerase III subunit epsilon [K02342; EC 2.7.7.7]
* priA (D4L85_27980): primosomal protein N' [K04066; EC 5.6.2.4]

This pathway is Homologous recombination - Chryseolinea soli.
KEGG pathway chk03440
Class: Genetic Information Processing > Replication and repair
